Organism: Tarenaya hassleriana
Source: PlantRegMap
Method: promoter scan with the factor's binding motif, no further support

Genes with the motif in their promoter (318):
LOC104798369, LOC104798574, LOC104798627, LOC104798899, LOC104799142, LOC104799333, LOC104799371, LOC104799380, LOC104799381, LOC104799577, LOC104799718, LOC104799757, LOC104799909, LOC104799959, LOC104800021, LOC104800058, LOC104800409, LOC104800563, LOC104800751, LOC104800752, LOC104800862, LOC104800983, LOC104801092, LOC104801141, LOC104801333,
LOC104801343, LOC104801351, LOC104801360, LOC104801400, LOC104801452, LOC104801532, LOC104801592, LOC104801673, LOC104801676, LOC104801709, LOC104802017, LOC104802142, LOC104802174, LOC104802212, LOC104802362, LOC104802440, LOC104802758, LOC104802900, LOC104802925, LOC104803056, LOC104803542, LOC104803543, LOC104803559, LOC104803646, LOC104803697,
LOC104803993, LOC104804056, LOC104804082, LOC104804171, LOC104804313, LOC104804419, LOC104804422, LOC104804441, LOC104804525, LOC104804566, LOC104804621, LOC104804701, LOC104804763, LOC104804884, LOC104804904, LOC104805071, LOC104805143, LOC104805161, LOC104805196, LOC104805198, LOC104805259, LOC104805627, LOC104805760, LOC104805921, LOC104805968,
LOC104806002, LOC104806003, LOC104806072, LOC104806103, LOC104806169, LOC104806220, LOC104806364, LOC104806382, LOC104806398, LOC104806492, LOC104806538, LOC104806606, LOC104806673, LOC104806830, LOC104807053, LOC104807130, LOC104807227, LOC104807269, LOC104807395, LOC104807556, LOC104807816, LOC104807848, LOC104807878, LOC104807895, LOC104808018,
LOC104808082, LOC104808132, LOC104808152, LOC104808386, LOC104808396, LOC104808737, LOC104808789, LOC104809014, LOC104809203, LOC104809258, LOC104809515, LOC104809516, LOC104809581, LOC104809640, LOC104809744, LOC104809912, LOC104809997, LOC104810077, LOC104810170, LOC104810227, LOC104810335, LOC104810361, LOC104810697, LOC104811071, LOC104811143,
LOC104811195, LOC104811218, LOC104811240, LOC104811246, LOC104811305, LOC104811471, LOC104811586, LOC104811619, LOC104811677, LOC104811881, LOC104812057, LOC104812142, LOC104812295, LOC104812722, LOC104812725, LOC104812821, LOC104812824, LOC104812852, LOC104813339, LOC104813532, LOC104813533, LOC104813570, LOC104813620, LOC104813659, LOC104813735,
LOC104813822, LOC104813894, LOC104813907, LOC104813958, LOC104814239, LOC104814545, LOC104814569, LOC104814637, LOC104814799, LOC104814879, LOC104815126, LOC104815149, LOC104815315, LOC104815316, LOC104815409, LOC104815426, LOC104815555, LOC104815746, LOC104815883, LOC104815914, LOC104816073, LOC104816151, LOC104816232, LOC104816272, LOC104816380,
LOC104816410, LOC104816508, LOC104816813, LOC104816834, LOC104817006, LOC104817062, LOC104817074, LOC104817147, LOC104817179, LOC104817182, LOC104817217, LOC104817431, LOC104817433, LOC104817562, LOC104817573, LOC104817802, LOC104817877, LOC104817945, LOC104817946, LOC104817955, LOC104818026, LOC104818056, LOC104818104, LOC104818129, LOC104818187,
LOC104818251, LOC104818412, LOC104818622, LOC104818708, LOC104818766, LOC104818797, LOC104818853, LOC104819036, LOC104819037, LOC104819374, LOC104819375, LOC104819387, LOC104819395, LOC104819472, LOC104819618, LOC104819879, LOC104820088, LOC104820128, LOC104820165, LOC104820183, LOC104820273, LOC104820303, LOC104820448, LOC104820466, LOC104820797,
LOC104820985, LOC104821077, LOC104821234, LOC104821244, LOC104821266, LOC104821282, LOC104821340, LOC104821344, LOC104821349, LOC104821350, LOC104821378, LOC104821468, LOC104821576, LOC104821603, LOC104821615, LOC104821724, LOC104821983, LOC104822002, LOC104822028, LOC104822042, LOC104822220, LOC104822256, LOC104822361, LOC104822428, LOC104822463,
LOC104822538, LOC104822625, LOC104822694, LOC104822825, LOC104822944, LOC104822948, LOC104823077, LOC104823330, LOC104823362, LOC104823397, LOC104823500, LOC104823522, LOC104823603, LOC104823681, LOC104823692, LOC104824008, LOC104824103, LOC104824163, LOC104824230, LOC104824241, LOC104824388, LOC104824446, LOC104824501, LOC104824557, LOC104824652,
LOC104824697, LOC104824764, LOC104824825, LOC104824951, LOC104825034, LOC104825046, LOC104825116, LOC104825295, LOC104825380, LOC104825457, LOC104825634, LOC104825638, LOC104825655, LOC104825741, LOC104825771, LOC104825852, LOC104825871, LOC104825913, LOC104825961, LOC104825974, LOC104826033, LOC104826070, LOC104826269, LOC104826284, LOC104826328,
LOC104826338, LOC104826351, LOC104826433, LOC104826813, LOC104826825, LOC104826859, LOC104827131, LOC104827207, LOC104827376, LOC104827430, LOC104827523, LOC104827582, LOC104827679, TRNAD-GUC, TRNAP-CGG, TRNAR-ACG, TRNAT-AGU, TRNAY-GUA

Regulon: LOC104816091 targets
Product: probable WRKY transcription factor 47
